# RNA polymerase - Endozoicomonas euniceicola
KEGG pathway eei03020
Organism: Endozoicomonas euniceicola (Prokaryotes > Bacteria > other Gammaproteobacteria > Endozoicomonas)
Genes are placed on KEGG's reference pathway by orthology. The organism may not use every step.
Class: Genetic Information Processing > Transcription

## Genes
* rpoB (NX720_13235): DNA-directed RNA polymerase subunit beta [K03043; EC 2.7.7.6]
* rpoC (NX720_13240): DNA-directed RNA polymerase subunit beta' [K03046; EC 2.7.7.6]
* rpoA (NX720_13425): DNA-directed RNA polymerase subunit alpha [K03040; EC 2.7.7.6]
* rpoZ (NX720_10130): DNA-directed RNA polymerase subunit omega [K03060; EC 2.7.7.6]
